Peroxisome - Streptomyces cadmiisoli
KEGG pathway scad04146
Organism: Streptomyces cadmiisoli (Prokaryotes > Bacteria > Actinomycetota > Streptomyces)
Derived from the reference map by orthology, which does not show that the pathway is active here.
Class: Cellular Processes > Transport and catabolism

[Genes]
  DN051_08660: CoA transferase [K01796; EC 5.1.99.4]
  DN051_06070: phytanoyl-CoA dioxygenase family protein [K00477; EC 1.14.11.18]
  DN051_05080: long-chain fatty acid--CoA ligase [K01897; EC 6.2.1.3]
  DN051_09340: long-chain fatty acid--CoA ligase [K01897; EC 6.2.1.3]
  DN051_17550: long-chain fatty acid--CoA ligase [K01897; EC 6.2.1.3]
  DN051_25705: long-chain fatty acid--CoA ligase [K01897; EC 6.2.1.3]
  DN051_27725: long-chain fatty acid--CoA ligase [K01897; EC 6.2.1.3]
  DN051_30160: long-chain fatty acid--CoA ligase [K01897; EC 6.2.1.3]
  DN051_34285: acyl-CoA synthetase [K01897; EC 6.2.1.3]
  DN051_34780: long-chain fatty acid--CoA ligase [K01897; EC 6.2.1.3]
  DN051_35920: FAD-binding oxidoreductase [K00803; EC 2.5.1.26]
  DN051_42130: FAD-binding oxidoreductase [K00803; EC 2.5.1.26]
  DN051_08615: amino acid oxidase [K00273; EC 1.4.3.3]
  DN051_08030: NADP-dependent isocitrate dehydrogenase [K00031; EC 1.1.1.42]
  DN051_24680: hydroxymethylglutaryl-CoA lyase [K01640; EC 4.1.3.4]
  DN051_14355: catalase [K03781; EC 1.11.1.6]
  DN051_15070: catalase [K03781; EC 1.11.1.6]
  DN051_25270: superoxide dismutase [K04564; EC 1.15.1.1]
